Insulin receptor substrate 2 with Phosphorylation (Insulin receptor substrate 4, Irs4, UniProt Q9Z0Y7)

Organism: Mus musculus

Reactions it takes part in:
Insulin receptor substrate 2 => Insulin receptor substrate 2 with Phosphorylation; catalysed by Insulin receptor
Phosphatidylinositol 4,5-bisphosphate 3-kinase + Insulin receptor substrate 1 with Phosphorylation + Insulin receptor substrate 2 with Phosphorylation => Phosphatidylinositol 4,5-bisphosphate 3-kinase complex

Function:
Acts as an interface between multiple growth factor receptors possessing tyrosine kinase activity, such as insulin receptor, IGF1R and FGFR1, and a complex network of intracellular signaling molecules containing SH2 domains. Involved in the IGF1R mitogenic signaling pathway. Promotes the AKT1 signaling pathway and BAD phosphorylation during insulin stimulation without activation of RPS6KB1 or the inhibition of apoptosis. Interaction with GRB2 enhances insulin-stimulated mitogen-activated protein kinase activity. May be involved in nonreceptor tyrosine kinase signaling in myoblasts. Plays a pivotal role in the proliferation/differentiation of hepatoblastoma cell through EPHB2 activation upon IGF1 stimulation. May play a role in the signal transduction in response to insulin and to a lesser extent in response to IL4 and GH on mitogenesis. Plays a role in growth, reproduction and glucose homeostasis. May act as negative regulators of the IGF1 signaling pathway by suppressing the function of IRS1 and IRS2.